Fructose and mannose metabolism in Fenollaria timonensis GD5
Subsystem of AGORA2 Fenollaria timonensis GD5, a genome-scale metabolic model of Fenollaria timonensis GD5, version 2.01. It holds 9 reactions and 2 genes.

1. D-Fructose 1-Phosphate D-Glyceraldehyde-3-Phosphate-Lyase (FBA2), EC 4.1.2.13
   D-Fructose 1-phosphate <-> Dihydroxyacetone phosphate + D-Glyceraldehyde  (cytosol)

2. Triokinase (TRIOK), EC 2.7.1.28
   ATP + D-Glyceraldehyde -> ADP + Glyceraldehyde 3-phosphate + H+  (cytosol)

3. Hexokinase (D-Mannose:ATP) (HEX4), EC 2.7.1.1, 2.7.1.7
   ATP + D-Mannose -> ADP + H+ + D-Mannose 6-phosphate  (cytosol)

4. Mannose-6-Phosphate Isomerase (MAN6PI), EC 5.3.1.8
   D-Mannose 6-phosphate <-> D-Fructose 6-phosphate  (cytosol)

5. mannitol-1-phosphate 5-dehydrogenase (M1PD), EC 1.1.1.17
   D-Mannitol 1-phosphate + NAD+ <-> D-Fructose 6-phosphate + H+ + NADH  (cytosol)

6. sorbitol-6-phosphate dehydrogenase (SBTPD), EC 1.1.1.140
   NAD+ + D-Sorbitol 6-phosphate <-> D-Fructose 6-phosphate + H+ + NADH  (cytosol)
   Genes: BN3004_RS06720

7. Phosphomannomutase (PMANM), EC 5.4.2.8
   D-Mannose 1-phosphate <-> D-Mannose 6-phosphate  (cytosol)
   Genes: BN3004_RS05665

8. D-Sorbitol Dehydrogenase (D-Fructose Producing) (SBTD_D2), EC 1.1.1.14, 1.1.1.15
   NAD+ + D-glucitol -> D-Fructose + H+ + NADH  (cytosol)

9. Hexokinase (D-Fructose:ATP) (HEX7), EC 2.7.1.1, 2.7.1.4
   ATP + D-Fructose -> ADP + D-Fructose 6-phosphate + H+  (cytosol)